SLC35F6: predicted functional interactions
Reactome functional interaction network. Organism: Homo sapiens.

SLC35F6 has a predicted functional interaction (classifier score) with SLC25A5 (0.91).